Cell cycle organisation > mitosis and meiosis > meiotic recombination > meiotic crossover > class II interference-insensitive crossover pathway > MUS81-independent pathway
Tarenaya hassleriana, MapMan bin assignment (PLAZA 5.0)

Identifier: 13.3.5.5.2.2
Parent bin: Cell cycle organisation > mitosis and meiosis > meiotic recombination > meiotic crossover > class II interference-insensitive crossover pathway
Child terms with annotated genes: Cell cycle organisation > mitosis and meiosis > meiotic recombination > meiotic crossover > class II interference-insensitive crossover pathway > MUS81-independent pathway > endonuclease (FAN1) (1); Cell cycle organisation > mitosis and meiosis > meiotic recombination > meiotic crossover > class II interference-insensitive crossover pathway > MUS81-independent pathway > meiotic crossover formation factor (FANCD2) (1); Cell cycle organisation > mitosis and meiosis > meiotic recombination > meiotic crossover > class II interference-insensitive crossover pathway > MUS81-independent pathway > crosslink repair helicase (HRQ1) (1)

Cell cycle organisation > mitosis and meiosis > meiotic recombination > meiotic crossover > class II interference-insensitive crossover pathway > MUS81-independent pathway > endonuclease (FAN1) (1):
THA.LOC104805833

Cell cycle organisation > mitosis and meiosis > meiotic recombination > meiotic crossover > class II interference-insensitive crossover pathway > MUS81-independent pathway > meiotic crossover formation factor (FANCD2) (1):
THA.LOC104808530

Cell cycle organisation > mitosis and meiosis > meiotic recombination > meiotic crossover > class II interference-insensitive crossover pathway > MUS81-independent pathway > crosslink repair helicase (HRQ1) (1):
- THA.LOC104818356
